XMP biosynthesis via de novo pathway in Halovulum marinum

Class: Purine metabolism. Proteins placed by automatic annotation (unreviewed entries).

Sub-pathway: XMP from IMP
Step 1 of 1: IMP dehydrogenase (EC 1.1.1.205). Genes: guaB (GE300_17815, A0A6L5Z5S8)
  IMP + NAD(+) + H2O = XMP + NADH + H(+) [RHEA:11708]
